# Protein biosynthesis > aminoacyl-tRNA synthetase activities > glutamate-tRNA ligase

Organism: Elaeis guineensis
Source: MapMan bin assignment (PLAZA 5.0)

Genes assigned to this bin (3):
- p5.00_sc00004_p0054
- p5.00_sc00010_p0003
- p5.00_sc00148_p0046

Identifier: 17.2.7
Parent bin: Protein biosynthesis > aminoacyl-tRNA synthetase activities
